Organism: Lolium perenne
Source: MapMan bin assignment (PLAZA 5.0)

Component Pex5 (1):
V3.Lp_chr7_0.1G3488

Component Pex7 (1):
V3.Lp_chr6_0G7822

MapMan bin: Protein translocation > peroxisome > importomer translocation system > cargo-receptor system
Identifier: 23.4.1.1
Parent bin: Protein translocation > peroxisome > importomer translocation system
Child terms with annotated genes: Protein translocation > peroxisome > importomer translocation system > cargo-receptor system > component Pex5 (1); Protein translocation > peroxisome > importomer translocation system > cargo-receptor system > component Pex7 (1)
